MapMan bin: Protein translocation > chloroplast > thylakoid membrane SRP insertion system > membrane insertase (ALB3/ALB4)
Species: Beta vulgaris
Database: MapMan bin assignment (PLAZA 5.0)
Identifier: 23.1.7.5
Parent bin: Protein translocation > chloroplast > thylakoid membrane SRP insertion system

Genes assigned to this bin (2):
- EL10As2g23195
- EL10Ac7g15991
